Pathway: Lysine biosynthesis - Providencia xihuensis
KEGG pathway pxh00300
Organism: Providencia xihuensis (Prokaryotes > Bacteria > Enterobacteria > Providencia)
Projected from a reference pathway through KEGG orthologs, so not all of it need apply to this organism.
Only part of this genome's gene assignments is listed here.
Class: Metabolism > Amino acid metabolism

## Lysine biosynthesis, succinyl-DAP pathway, aspartate => lysine (module M00016, complete in this genome)
Step 1: L-Aspartate => 4-Phospho-L-aspartate. ATP + L-Aspartate <=> ADP + 4-Phospho-L-aspartate (R00480, EC 2.7.2.4). Catalysed by aspartate kinase: lysC (ACE2AL_02055); bifunctional aspartokinase / homoserine dehydrogenase 1: thrA (ACE2AL_03100).
Step 2: 4-Phospho-L-aspartate => L-Aspartate 4-semialdehyde. L-Aspartate 4-semialdehyde + Orthophosphate + NADP+ <=> 4-Phospho-L-aspartate + NADPH + H+ (R02291, EC 1.2.1.11). Catalysed by aspartate-semialdehyde dehydrogenase: asd (ACE2AL_00040).
Step 3: L-Aspartate 4-semialdehyde => (2S,4S)-4-Hydroxy-2,3,4,5-tetrahydrodipicolinate. L-Aspartate 4-semialdehyde + Pyruvate <=> (2S,4S)-4-Hydroxy-2,3,4,5-tetrahydrodipicolinate + H2O (R10147, EC 4.3.3.7). Catalysed by 4-hydroxy-tetrahydrodipicolinate synthase: dapA (ACE2AL_09445), dapA (ACE2AL_11500).
Step 4: (2S,4S)-4-Hydroxy-2,3,4,5-tetrahydrodipicolinate => 2,3,4,5-Tetrahydrodipicolinate. 2,3,4,5-Tetrahydrodipicolinate + NAD+ + H2O <=> (2S,4S)-4-Hydroxy-2,3,4,5-tetrahydrodipicolinate + NADH + H+ (R04198, EC 1.17.1.8). Catalysed by 4-hydroxy-tetrahydrodipicolinate reductase: dapB (ACE2AL_03245). Alternatively: 2,3,4,5-Tetrahydrodipicolinate + NADP+ + H2O <=> (2S,4S)-4-Hydroxy-2,3,4,5-tetrahydrodipicolinate + NADPH + H+ (R04199, EC 1.17.1.8). Catalysed by 4-hydroxy-tetrahydrodipicolinate reductase: dapB.
Step 5: 2,3,4,5-Tetrahydrodipicolinate => N-Succinyl-2-L-amino-6-oxoheptanedioate. Succinyl-CoA + 2,3,4,5-Tetrahydrodipicolinate + H2O <=> CoA + N-Succinyl-2-L-amino-6-oxoheptanedioate (R04365, EC 2.3.1.117). Catalysed by 2,3,4,5-tetrahydropyridine-2,6-dicarboxylate N-succinyltransferase: dapD (ACE2AL_15740).
Step 6: N-Succinyl-2-L-amino-6-oxoheptanedioate <=> N-Succinyl-LL-2,6-diaminoheptanedioate. Reaction R04475.
Step 7: N-Succinyl-LL-2,6-diaminoheptanedioate => LL-2,6-Diaminoheptanedioate. N-Succinyl-LL-2,6-diaminoheptanedioate + H2O <=> Succinate + LL-2,6-Diaminoheptanedioate (R02734, EC 3.5.1.18). Catalysed by succinyl-diaminopimelate desuccinylase: dapE (ACE2AL_09515).
Step 8: LL-2,6-Diaminoheptanedioate <=> meso-2,6-Diaminoheptanedioate (R02735, EC 5.1.1.7). Catalysed by diaminopimelate epimerase: dapF (ACE2AL_19120).
Step 9: meso-2,6-Diaminoheptanedioate => L-Lysine. meso-2,6-Diaminoheptanedioate <=> L-Lysine + CO2 (R00451, EC 4.1.1.20). Catalysed by diaminopimelate decarboxylase: lysA (ACE2AL_04325).

## Further reactions
* meso-2,6-Diaminoheptanedioate => UDP-N-acetylmuramoyl-L-alanyl-gamma-D-glutamyl-meso-2,6-diaminopimelate. ATP + UDP-N-acetylmuramoyl-L-alanyl-D-glutamate + meso-2,6-Diaminoheptanedioate <=> ADP + Orthophosphate + UDP-N-acetylmuramoyl-L-alanyl-gamma-D-glutamyl-meso-2,6-diaminopimelate (R02788, EC 6.3.2.13). Catalysed by UDP-N-acetylmuramoyl-L-alanyl-D-glutamate--2,6-diaminopimelate ligase: murE (ACE2AL_06480).
* UDP-N-acetylmuramoyl-L-alanyl-gamma-D-glutamyl-meso-2,6-diaminopimelate => UDP-N-acetylmuramoyl-L-alanyl-D-glutamyl-6-carboxy-L-lysyl-D-alanyl-D-alanine. ATP + UDP-N-acetylmuramoyl-L-alanyl-gamma-D-glutamyl-meso-2,6-diaminopimelate + D-Alanyl-D-alanine <=> ADP + Orthophosphate + UDP-N-acetylmuramoyl-L-alanyl-D-glutamyl-6-carboxy-L-lysyl-D-alanyl-D-alanine (R04617, EC 6.3.2.10). Catalysed by UDP-N-acetylmuramoyl-tripeptide--D-alanyl-D-alanine ligase: murF (ACE2AL_06485).
* L-Homoserine <=> L-Aspartate 4-semialdehyde. L-Homoserine + NAD+ <=> L-Aspartate 4-semialdehyde + NADH + H+ (R01773, EC 1.1.1.3). Catalysed by bifunctional aspartokinase / homoserine dehydrogenase 1: thrA.
* L-Homoserine <=> L-Aspartate 4-semialdehyde. L-Homoserine + NADP+ <=> L-Aspartate 4-semialdehyde + NADPH + H+ (R01775, EC 1.1.1.3). Catalysed by bifunctional aspartokinase / homoserine dehydrogenase 1: thrA.

## Modules complete in this genome
* Lysine biosynthesis, DAP dehydrogenase pathway, aspartate => lysine (M00526)
* Lysine biosynthesis, succinyl-DAP pathway, aspartate => lysine (M00016)
